ceramide degradation

Organism: Triticum urartu
Source: WheataCyc enzyme list, placed on PMN pathways by enzyme name (computationally predicted pathway/genome database)

Identifier: PWY-6483
Pathway class: Fatty Acid and Lipid Degradation
Evidence in the reference record: computational

Summary (from the reference record of this pathway):
General Background Sphingolipids are ubiquitous cell components present in eukaryotes and bacteria. A sphingolipid molecule is typically composed of a long-chain base (LCB, also known as sphingoid base), an amide linked fatty acyl chain, and a polar head. Ceramides (without a polar head group), glycosylceramides, and glycosylinositolphosphoceramides (GIPCs) are the predominant plant sphingolipids. Sphingomyelin, with phosphocholine as the polar head group, is the major sphingolipid in animals. Yeast contains predominantly inositolphosphoceramides (reviewed in [PMID 20028469]. Some physiological roles of sphingolipids have been determined. Ceramides have been well known as inducers of programmed cell death in animal cells, and the same role was evidenced in plants (reviewed in [PMID 20028469]). In plants, GIPCs are involved in maintaining Golgi and ER integrity, in symbiosis, and function as GPI anchors for proteins (reviewed in [PMID 20028469]). Glycosylsphingolipids play roles in increasing plasma membrane stability, reducing ion permeability and pathogenesis. They were also implicated in chilling and freezing tolerance, as well as drought tolerance in plants (reviewed in [PMID 20028469]). Free LCBs (sphingoids) and phosphorylated LCBs (LCB-Ps, sphingoid 1-phosphates) were implicated as mediators of cellular responses. Like ceramides, LCBs were shown to promote programmed cell death in mammalian and plant cells. LCB-Ps were shown to be signaling intermediates in various cellular responses such as proliferation, differentiation, and cytoskeleton organization (reviewed in [PMID 20028469]). About This Pathway Ceramides are degraded by ceramidases. Ceramidases hydrolyze the N-acyl linkage between the long chain bases and the fatty acyl moieties. Ceramidases have been well characterized from human, yeast and a number of other organisms. The only characterized plant ceramidase is a rice ceramidase which however did not act with any of the predominant plant ceramides in vitro [PMID 18547394]. Expressing the rice ceramidase in a yeast mutant increased the yeast endogenous phytoceramide level, which indicated a reverse ceramidase activity of the rice enzyme. The in planta role of this plant ceramidase is unclear. Free long chain bases liberated from ceramides are further degraded into corresponding aldehydes and a phosphorylethanolamine via the intermediate long chain base 1-phosphates.

Reaction steps:
1. a ceramide + H2O => a sphingoid base + a fatty acid (EC 3.5.1.23; RXN-11375)
   no enzyme is linked to this step in the database
2. a sphingoid base + ATP => a sphingoid 1-phosphate + ADP + H+ (EC 2.7.1.91; RXN-11376)
   enzyme: sphingoid base kinase, encoded by TuG1812G0700003303.01, TuG1812G0200002184.01, TuG1812G0300003607.01, TuG1812G0500005091.01, TuG1812G0100002159.01, TuG1812G0200004405.01
3. a sphingoid 1-phosphate => O-phosphoethanolamine + an aldehyde (RXN-11377)
   no enzyme is linked to this step in the database

Genes (6): TuG1812G0700003303.01, TuG1812G0200002184.01, TuG1812G0300003607.01, TuG1812G0500005091.01, TuG1812G0100002159.01, TuG1812G0200004405.01
